Gut microbiome atlas model msp_0420: Riboflavin metabolism
Organism: unclassified Ruminococcus (metagenomic species pangenome msp_0420)
7 reactions.
The model file names no subsystems; reactions are grouped by the subsystem or pathway that their identifiers have in BiGG, VMH, KEGG or MetaCyc, so a group may be only a fragment of its pathway.

1. 6,7-Dimethyl-8-(1-D-ribityl)lumazine:6,7-dimethyl-8-(1-D-ribityl), EC 2.5.1.9
   2 6-7-Dimethyl-8--1-D-ribityllumazine → Riboflavin + 4--1-D-Ribitylamino-5-aminouracil  (cytosol)

2. ATP:riboflavin 5'-phosphotransferase, EC 2.7.1.26
   ATP + Riboflavin → ADP + FMN  (cytosol)

3. ATP:FMN adenylyltransferase, EC 2.7.7.2
   ATP + FMN → PPi + FAD  (cytosol)

4. Riboflavin-5-phosphate phosphohydrolase (acid optimum), EC 3.1.3.2
   H2O + FMN → Phosphate + H+ + Riboflavin  (cytosol)

5. GTP 7,8-8,9-dihydrolase (pyrophosphate-forming), EC 3.5.4.25
   3 H2O + GTP → PPi + Formate + H+ + 2,5-Diamino-6-(5'-phosphoribosylamino)-4-pyrimidineone  (cytosol)

6. 5-amino-6-(5-phosphoribitylamino)uracil:NADP+ 1'-oxidoreductase, EC 1.1.1.193
   NADPH + H+ + 5-Amino-6--5-phosphoribosylaminouracil → NADP + 5-Amino-6--5-phosphoribitylaminouracil  (cytosol)

7. pyrimidine phosphatase, EC 3.1.3.-
   H2O + 5-Amino-6--5-phosphoribitylaminouracil → Phosphate + H+ + 4--1-D-Ribitylamino-5-aminouracil  (cytosol)